sulfite oxidation IV

Organism: Solanum lycopersicum
Source: LycoCyc Gramene table (computationally predicted pathway/genome database)

Reaction steps:
1. sulfite + dioxygen + H2O => hydrogen peroxide + sulfate (EC 1.8.3.1; SULFITE-OXIDASE-RXN)
   enzyme: sulfite oxidase, encoded by SGN-U592650, SGN-U578648, SGN-U581608

Genes (3): SGN-U592650, SGN-U578648, SGN-U581608

Identifier: PWY-5326
Pathway class: Sulfite Oxidation
Evidence in the reference record: computational

Summary (from the reference record of this pathway):
General background: Sulfite is generated endogenously by the metabolism of sulfur-containing amino acids such as methionine and cysteine. In addition, sulfite is formed from sulfur dioxide, an environmental pollutant, and is provided exogenously, either as a constituent of certain fruits, or as a preservative in dried fruits, vegetables and wine [PMID 8586770] [PMID 16407262]. Sulfite in excess will cause damage to the organism, by breaking disulfide bridges (sulfitolysis), forming metabolic inhibitors such as hydroxysulfonates and interfere with the availability of essential cations required for nutrition. About the pathway: Sulfite oxidation is different in plants and animals. In vertebrates the role of sulfite oxidation lays in the detoxification of sulfite derived from the decomposition of sulfur-containing amino acids. Plants assimilate sulfur by reducing sulfate via sulfite to sulfide to form cysteine. One major point is the different location of sulfite oxidase (SO). The enzyme is found in vertebrates in the mitochondria whereas the plant SO has been localized to the peroxisome [PMID 15653809]. Sulfite oxidation constitutes a converse pathway to sulfate assimilation which has been found in chloroplasts. Therefore, peroxisomal sulfite detoxification solves the problem of having two counteracting pathways in the same cell compartment [PMID 16307306]. In contrast to its animal counterpart SO lacks the heme domain, hence being the only known Mo enzyme that possesses no other redox-active centers [PMID 11598126]. It has been demonstrated that the reaction catalyzed by sulfite oxidase involves the conversion of molecular oxygen into hydrogen peroxide [PMID 16407262]. While sulfite produced during the process of sulfate assimilation is fast converted into sulfide, SO has been discussed to serve as 'safety valve' to detoxify increased levels of sulfite [PMID 16307306] which would be harmful to plants. Under such conditions (high sulfite concentration) the catalase in the peroxisomes is inhibited and excess hydrogen peroxide adds sulfite oxidizing capacities in a non-enzymatically way, hence both enzymatic and non-enzymatic steps are involved in the sulfite oxidation in plants [PMID 16407262].
